# DNA replication - Sphingomonas lutea
KEGG pathway slut03030
Organism: Sphingomonas lutea (Prokaryotes > Bacteria > Alphaproteobacteria > Sphingomonas)
Projected from a reference pathway through KEGG orthologs, so not all of it need apply to this organism.
Only part of this genome's gene assignments is listed here.
Class: Genetic Information Processing > Replication and repair

Genes:
* ligA (H9L13_04830): NAD-dependent DNA ligase LigA [K01972; EC 6.5.1.2]
* H9L13_10595: replicative DNA helicase [K02314; EC 5.6.2.3]
* H9L13_07575: DNA primase [K02316; EC 2.7.7.101]
* polA (H9L13_01315): DNA polymerase I [K02335; EC 2.7.7.7]
* dnaE (H9L13_08235): DNA polymerase III subunit alpha [K02337; EC 2.7.7.7]
* H9L13_08490: DNA polymerase III subunit chi [K02339; EC 2.7.7.7]
* H9L13_01470: DNA polymerase III subunit delta [K02340; EC 2.7.7.7]
* dnaQ (H9L13_01530): DNA polymerase III subunit epsilon [K02342; EC 2.7.7.7]
* H9L13_07905: DNA polymerase III subunit gamma/tau [K02343; EC 2.7.7.7]
* ssb (H9L13_01785): single-stranded DNA-binding protein [K03111]
* rnhA (H9L13_06335): ribonuclease HI [K03469; EC 3.1.26.4]
* H9L13_09305: ribonuclease HII [K03470; EC 3.1.26.4]
